Regulon: Thecc1EG004922 targets
Species: Theobroma cacao
Database: PlantRegMap
Method: promoter scan with the factor's binding motif, no further support

Genes with the motif in their promoter (147):
Thecc1EG034103 Thecc1EG024828 Thecc1EG019910 Thecc1EG013348 Thecc1EG016930 Thecc1EG046888 Thecc1EG000207 Thecc1EG022005 Thecc1EG005962 Thecc1EG038489 Thecc1EG036799 Thecc1EG033842 Thecc1EG041392 Thecc1EG005021 Thecc1EG025450 Thecc1EG000410 Thecc1EG004558 Thecc1EG001039 Thecc1EG010752 Thecc1EG015436 Thecc1EG005863 Thecc1EG013082 Thecc1EG032238 Thecc1EG037765 Thecc1EG005637
Thecc1EG019661 Thecc1EG012403 Thecc1EG030261 Thecc1EG011138 Thecc1EG016698 Thecc1EG014390 Thecc1EG012081 Thecc1EG024558 Thecc1EG045572 Thecc1EG016191 Thecc1EG034520 Thecc1EG029035 Thecc1EG001115 Thecc1EG004311 Thecc1EG012563 Thecc1EG030354 Thecc1EG014391 Thecc1EG004396 Thecc1EG019936 Thecc1EG007239 Thecc1EG015776 Thecc1EG002658 Thecc1EG015323 Thecc1EG008239 Thecc1EG021443
Thecc1EG006818 Thecc1EG005862 Thecc1EG022084 Thecc1EG023538 Thecc1EG007272 Thecc1EG029658 Thecc1EG021949 Thecc1EG024810 Thecc1EG029230 Thecc1EG045023 Thecc1EG000387 Thecc1EG001141 Thecc1EG002657 Thecc1EG004463 Thecc1EG003029 Thecc1EG011918 Thecc1EG038496 Thecc1EG003908 Thecc1EG037329 Thecc1EG030398 Thecc1EG001346 Thecc1EG029093 Thecc1EG032838 Thecc1EG029878 Thecc1EG031098
Thecc1EG038147 Thecc1EG016291 Thecc1EG034855 Thecc1EG036800 Thecc1EG034521 Thecc1EG037619 Thecc1EG041700 Thecc1EG008343 Thecc1EG001071 Thecc1EG013367 Thecc1EG034155 Thecc1EG029094 Thecc1EG014851 Thecc1EG025114 Thecc1EG026922 Thecc1EG042683 Thecc1EG000340 Thecc1EG002192 Thecc1EG025637 Thecc1EG004291 Thecc1EG041562 Thecc1EG014768 Thecc1EG026728 Thecc1EG000381 Thecc1EG036582
Thecc1EG014576 Thecc1EG010354 Thecc1EG001934 Thecc1EG026407 Thecc1EG000382 Thecc1EG007853 Thecc1EG030069 Thecc1EG046695 Thecc1EG038095 Thecc1EG027335 Thecc1EG019691 Thecc1EG032167 Thecc1EG042003 Thecc1EG010355 Thecc1EG040868 Thecc1EG041630 Thecc1EG005007 Thecc1EG034235 Thecc1EG007583 Thecc1EG037936 Thecc1EG037580 Thecc1EG036756 Thecc1EG018656 Thecc1EG014970 Thecc1EG030343
Thecc1EG037636 Thecc1EG041747 Thecc1EG026965 Thecc1EG034162 Thecc1EG001066 Thecc1EG000712 Thecc1EG011845 Thecc1EG021147 Thecc1EG041509 Thecc1EG008688 Thecc1EG007069 Thecc1EG022067 Thecc1EG034286 Thecc1EG029792 Thecc1EG017050 Thecc1EG030837 Thecc1EG005465 Thecc1EG015813 Thecc1EG042242 Thecc1EG026949 Thecc1EG014971 Thecc1EG002131
